Pyridoxal 5'-phosphate biosynthesis in Amycolatopsis balhimycina DSM 5908

Class: Cofactor biosynthesis. Proteins placed by automatic annotation (unreviewed entries).

Member: pyridoxal 5'-phosphate synthase (glutamine hydrolyzing) (EC 4.3.3.6). Genes: pdxS (DMA12_30910, A0A428W7B1)
  aldehydo-D-ribose 5-phosphate + D-glyceraldehyde 3-phosphate + L-glutamine = pyridoxal 5'-phosphate + L-glutamate + phosphate + 3 H2O + H(+) [RHEA:31507]
Member: pyridoxal 5'-phosphate synthase (glutamine hydrolyzing) (EC 4.3.3.6); glutaminase (EC 3.5.1.2). Genes: pdxT (DMA12_30975, A0A428W7C1)
  aldehydo-D-ribose 5-phosphate + D-glyceraldehyde 3-phosphate + L-glutamine = pyridoxal 5'-phosphate + L-glutamate + phosphate + 3 H2O + H(+) [RHEA:31507]
  L-glutamine + H2O = L-glutamate + NH4(+) [RHEA:15889]
